Organism: Cyanidioschyzon merolae
Source: MapMan bin assignment (Mercator4 X4, Ensembl Plants 39)

CAF1b/FAS2 component (1):
CYME_CMP030C

CAF1c/MSI component (2):
- CYME_CMQ367C (similar to nucleosome/chromatin assembly factor C)
- CYME_CMT515C (chromatin assembly factor 1 55 kDa subunit)

MapMan bin: Chromatin organisation > histone chaperone activities > CAF1 histone chaperone complex
Identifier: 12.2.1
Parent bin: Chromatin organisation > histone chaperone activities
Child terms with annotated genes: Chromatin organisation > histone chaperone activities > CAF1 histone chaperone complex > CAF1b/FAS2 component (1); Chromatin organisation > histone chaperone activities > CAF1 histone chaperone complex > CAF1c/MSI component (2)
